L-isoleucine biosynthesis in Chlorobium phaeobacteroides DSM 266

Class: Amino-acid biosynthesis. Proteins placed by automatic annotation (unreviewed entries).

Sub-pathway: 2-oxobutanoate from pyruvate
Step 1 of 3: (R)-citramalate synthase (EC 2.3.3.21). Genes: Cpha266_0846 (A1BES0)
  pyruvate + acetyl-CoA + H2O = (3R)-citramalate + CoA + H(+) [RHEA:19045]

Sub-pathway: L-isoleucine from 2-oxobutanoate
Step 1 of 4: acetolactate synthase (EC 2.2.1.6). Genes: Cpha266_0852 (A1BES6), Cpha266_0853 (A1BES7)
  2 pyruvate + H(+) = (2S)-2-acetolactate + CO2 [RHEA:25249]
Step 4 of 4: branched-chain-amino-acid transaminase (EC 2.6.1.42). Genes: ilvE (Cpha266_0588, A1BE17)
  L-leucine + 2-oxoglutarate = 4-methyl-2-oxopentanoate + L-glutamate [RHEA:18321]
  L-valine + 2-oxoglutarate = 3-methyl-2-oxobutanoate + L-glutamate [RHEA:24813]
  L-isoleucine + 2-oxoglutarate = (S)-3-methyl-2-oxopentanoate + L-glutamate [RHEA:24801]
